A KEGG organism pathway
Organism: Stieleria maiorica (Prokaryotes > Bacteria > Planctomycetota > Stieleria)
Derived from the reference map by orthology, which does not show that the pathway is active here.

Reaction sequence 1 (genes listed for only part of it)
Step 1: L-Glutamate => 4-Aminobutanoate. Reaction R00261. No gene is listed for this step.
Step 2: 4-Aminobutanoate <=> Succinate semialdehyde. 4-Aminobutanoate + 2-Oxoglutarate <=> Succinate semialdehyde + L-Glutamate (R01648, EC 2.6.1.19). Catalysed by 4-aminobutyrate aminotransferase: davT (Mal15_05120).
Step 3: Succinate semialdehyde => Succinate. Succinate semialdehyde + NAD+ + H2O <=> Succinate + NADH + H+ (R00713, EC 1.2.1.16). Catalysed by succinate-semialdehyde dehydrogenase / glutarate-semialdehyde dehydrogenase: gabD1 (Mal15_47150). Alternatively: Succinate semialdehyde + NADP+ + H2O <=> Succinate + NADPH + H+ (R00714, EC 1.2.1.16, 1.2.1.79). Catalysed by succinate-semialdehyde dehydrogenase / glutarate-semialdehyde dehydrogenase: gabD1.

Further reactions
L-Glutamate <=> Ammonia + 2-Oxoglutarate. L-Glutamate + NAD+ + H2O <=> 2-Oxoglutarate + Ammonia + NADH + H+ (R00243, EC 1.4.1.3). Catalysed by glutamate dehydrogenase (NAD(P)+): gdhA_1 (Mal15_22680), gdhA_2 (Mal15_43520), gdhA_3 (Mal15_68220).
L-Glutamate <=> Ammonia + 2-Oxoglutarate. L-Glutamate + NADP+ + H2O <=> 2-Oxoglutarate + Ammonia + NADPH + H+ (R00248, EC 1.4.1.13, 1.4.1.3, 1.4.1.4). Catalysed by glutamate dehydrogenase (NAD(P)+): gdhA_1, gdhA_2, gdhA_3; glutamate dehydrogenase (NADP+): rocG (Mal15_55760); glutamate synthase (NADPH) large chain: gltB_2 (Mal15_32640); glutamate synthase (NADPH) small chain: gltB_1 (Mal15_32630), preT (Mal15_46990), gltD (Mal15_60480).
L-Glutamine + 2-Oxoglutarate => L-Glutamate. 2 L-Glutamate + NADP+ <=> L-Glutamine + 2-Oxoglutarate + NADPH + H+ (R00114, EC 1.4.1.13). Catalysed by glutamate synthase (NADPH) large chain: gltB_2; glutamate synthase (NADPH) small chain: gltB_1, preT, gltD.
L-Glutamate => L-Glutamine. ATP + L-Glutamate + Ammonia <=> ADP + Orthophosphate + L-Glutamine (R00253, EC 6.3.1.2). Catalysed by glutamine synthetase: glnA (Mal15_44450), glnII (Mal15_00910).
L-Glutamine => Ammonia + L-Glutamate. L-Glutamine + H2O <=> L-Glutamate + Ammonia (R00256, EC 3.5.1.2, 6.3.5.5). Catalysed by carbamoyl-phosphate synthase large subunit: carB (Mal15_33930); carbamoyl-phosphate synthase small subunit: carA (Mal15_34170); phosphoribosylformylglycinamidine synthase subunit PurQ / glutaminase: purQ (Mal15_03210).
L-Glutamine => Carbamoyl phosphate. 2 ATP + L-Glutamine + HCO3- + H2O <=> 2 ADP + Orthophosphate + L-Glutamate + Carbamoyl phosphate (R00575, EC 6.3.5.5). Catalysed by carbamoyl-phosphate synthase large subunit: carB; carbamoyl-phosphate synthase small subunit: carA.
2-Oxoglutaramate => 2-Oxoglutarate. 2-Oxoglutaramate + H2O <=> 2-Oxoglutarate + Ammonia (R00269, EC 3.5.1.3). Catalysed by omega-amidase: Mal15_50770.
L-Glutamine => D-Glucosamine 6-phosphate. L-Glutamine + D-Fructose 6-phosphate <=> L-Glutamate + D-Glucosamine 6-phosphate (R00768, EC 2.6.1.16). Catalysed by glutamine---fructose-6-phosphate transaminase (isomerizing): glmS (Mal15_07850).
L-Glutamine => 5-Phosphoribosylamine. 5-Phosphoribosylamine + Diphosphate + L-Glutamate <=> L-Glutamine + 5-Phospho-alpha-D-ribose 1-diphosphate + H2O (R01072, EC 2.4.2.14). Catalysed by amidophosphoribosyltransferase: purF (Mal15_53470).
(S)-1-Pyrroline-5-carboxylate <=> L-Glutamate. (S)-1-Pyrroline-5-carboxylate + NAD+ + 2 H2O <=> L-Glutamate + NADH + H+ (R00707, EC 1.2.1.88). Catalysed by RHH-type transcriptional regulator, proline utilization regulon repressor / proline dehydrogenase / delta 1-pyrroline-5-carboxylate dehydrogenase: rocA1 (Mal15_07140).
(S)-1-Pyrroline-5-carboxylate <=> L-Glutamate. (S)-1-Pyrroline-5-carboxylate + NADP+ + 2 H2O <=> L-Glutamate + NADPH + H+ (R00708, EC 1.2.1.88). Catalysed by RHH-type transcriptional regulator, proline utilization regulon repressor / proline dehydrogenase / delta 1-pyrroline-5-carboxylate dehydrogenase: rocA1.
Pyruvate => L-Alanine. L-Alanine + NAD+ + H2O <=> Pyruvate + Ammonia + NADH + H+ (R00396, EC 1.4.1.1). Catalysed by alanine dehydrogenase: ald (Mal15_12980).
L-Alanine => Pyruvate. L-Alanine + Glyoxylate <=> Pyruvate + Glycine (R00369, EC 2.6.1.44). Catalysed by alanine-glyoxylate transaminase / serine-glyoxylate transaminase / serine-pyruvate transaminase: pucG (Mal15_21760).
2-Oxosuccinamate => Oxaloacetate. 2-Oxosuccinamate + H2O <=> Oxaloacetate + Ammonia (R00348, EC 3.5.1.3). Catalysed by omega-amidase: Mal15_50770.
L-Aspartate <=> Oxaloacetate. L-Aspartate + 2-Oxoglutarate <=> Oxaloacetate + L-Glutamate (R00355, EC 2.6.1.1). Catalysed by aspartate aminotransferase: aspC_1 (Mal15_03970).
L-Aspartate => Oxaloacetate. L-Aspartate + H2O + Oxygen <=> Oxaloacetate + Ammonia + Hydrogen peroxide (R00357, EC 1.4.3.16). Catalysed by L-aspartate oxidase: nadB (Mal15_30530).
L-Asparagine => L-Aspartate. L-Asparagine + H2O <=> L-Aspartate + Ammonia (R00485, EC 3.5.1.1). Catalysed by L-asparaginase / beta-aspartyl-peptidase: iaaA (Mal15_63440).
L-Aspartate <=> L-Asparagine. ATP + L-Aspartate + L-Glutamine + H2O <=> AMP + Diphosphate + L-Asparagine + L-Glutamate (R00578, EC 6.3.5.4). Catalysed by asparagine synthase (glutamine-hydrolysing): asnB_2 (Mal15_41740), asnB_3 (Mal15_44990), asnB_1 (Mal15_01590).
L-Aspartate => N6-(1,2-Dicarboxyethyl)-AMP. GTP + IMP + L-Aspartate <=> GDP + Orthophosphate + N6-(1,2-Dicarboxyethyl)-AMP (R01135, EC 6.3.4.4). Catalysed by adenylosuccinate synthase: purA (Mal15_26270).
N6-(1,2-Dicarboxyethyl)-AMP => Fumarate. N6-(1,2-Dicarboxyethyl)-AMP <=> Fumarate + AMP (R01083, EC 4.3.2.2). Catalysed by adenylosuccinate lyase: purB (Mal15_07470).
L-Aspartate => N-Carbamoyl-L-aspartate. Carbamoyl phosphate + L-Aspartate <=> Orthophosphate + N-Carbamoyl-L-aspartate (R01397, EC 2.1.3.2). Catalysed by aspartate carbamoyltransferase catalytic subunit: pyrB_1 (Mal15_24550), pyrB_2 (Mal15_41750).
L-Aspartate => N-(L-Arginino)succinate. ATP + L-Citrulline + L-Aspartate <=> AMP + Diphosphate + N-(L-Arginino)succinate (R01954, EC 6.3.4.5). Catalysed by argininosuccinate synthase: argG (Mal15_07560).
N-(L-Arginino)succinate => Fumarate. N-(L-Arginino)succinate <=> Fumarate + L-Arginine (R01086, EC 4.3.2.1). Catalysed by argininosuccinate lyase: Mal15_67700.

Name of this pathway: Alanine, aspartate and glutamate metabolism - Stieleria maiorica
KEGG pathway smam00250
Class: Metabolism > Amino acid metabolism
